# Endocytosis - Boleophthalmus pectinirostris (great blue-spotted mudskipper)
KEGG pathway bpec04144
Organism: Boleophthalmus pectinirostris (great blue-spotted mudskipper) (Eukaryotes > Animals > Fishes > other Teleostei)
The steps and any description are KEGG's general ones. This genome's genes are matched to them by orthology.
Class: Cellular Processes > Transport and catabolism

[Interactions and regulation (reference wiring, genes placed by orthology)]
* tgfbr1b group (tgfbr1b, tgfbr2l, tgfbr2b, 110167264 [TGFBR2]) phosphorylates smad2/smad3a.
* The complex of sh3kbp1 + sh3gl3a group (sh3gl3a, sh3glb1a, sh3glb2, sh3glb2a, 110158711 [SH3GL], 110154985 [SH3GLB2]) + cbl group (cbl, cblb, cblc, 110174966 [CBL]) binds egfra group (egfra, pdgfra, fgfr2, fgfr3, fgfr4, igf1ra, igf1rb).
* The complex of epn2 group (epn2, epn1a, epn3b, epn3a) + 110162821 [EPS15]/110164093 [EPS15] binds egfra group.
* The complex of clta/cltb/cltcl1 + ap2a1 group (ap2a1, ap2b1, ap2m1, ap2s1, 110162553 [AP2A]) binds ehd2b.
* cblb group (cbl, cblb, cblc, nedd4a, nedd4l, mdm2, traf6, rnf41, itchb, itcha, smurf1, smurf2, wwp1, 110174966 [CBL], 110175789 [SMURF]) ubiquitinates egfra group.
* The complex of ldlrap1b/ldlrap1a + dab2 binds ldlra/ldlrb.
* grk7a group (grk7a, grk1b, grk1a, grk7b, grk3, grk6, grk5l, grk4, 110173179 [GRK1_7], 110166672 [GRK4_5_6]) phosphorylates cxcr2 group (cxcr2, cxcr4, si:cabz01093077.1, 110153247 [CXCR2], 110162723 [CXCR2], 110173492 [CXCR4]).
* src/110155848 [SRC]/110163502 [SRC] phosphorylates cav1/cav3/110168752 [CAV3].
* ehd3 binds rbsn.
* rbsn binds rab4a and 110158881 [EHD1].
* rab4a binds rufy1/rufy2.
* 110158881 [EHD1] binds rab11fip5a group (rab11fip5a, rab11fip2, rab11fip1a, 110160645 [RAB11FIP1_2_5]).
* rab11fip5a group binds rab11al/110162156 [RAB11A]/110174014 [RAB11B].
* vps45 binds rbsn.
* chmp5b binds vps4b/vps4a/110154736 [VPS4].
* vps4b/vps4a/110154736 [VPS4] binds vta1.
* chmp7 binds chmp4ba/chmp4c/110165877 [CHMP4A_B].
* chmp4ba/chmp4c/110165877 [CHMP4A_B] binds pdcd6ip.
* 110167692 [CHMP1] binds the complex of vps4b/vps4a/110154736 [VPS4] + vta1 and chmp2a/chmp2ba.
* hgs binds stam2/stam.
* mvb12a binds pdcd6ip.

[Genes]
* pip5k1bb (110156710): phosphatidylinositol 4-phosphate 5-kinase type-1 beta-like [K00889; EC 2.7.1.68]
* 110159031: phosphatidylinositol 4-phosphate 5-kinase type-1 gamma-like [K00889; EC 2.7.1.68]
* 110159914: phosphatidylinositol 4-phosphate 5-kinase type-1 beta-like isoform X1 [K00889; EC 2.7.1.68]
* 110163034: phosphatidylinositol 4-phosphate 5-kinase type-1 alpha-like [K00889; EC 2.7.1.68]
* 110167174: phosphatidylinositol 4-phosphate 5-kinase type-1 alpha-like [K00889; EC 2.7.1.68]
* pip5k1ca (110174002): phosphatidylinositol 4-phosphate 5-kinase type-1 gamma-like [K00889; EC 2.7.1.68]
* grk7a (110153385): rhodopsin kinase [K00909; EC 2.7.11.14]
* grk1b (110158596): rhodopsin kinase-like [K00909; EC 2.7.11.14]
* grk1a (110172927): rhodopsin kinase [K00909; EC 2.7.11.14]
* 110173179: rhodopsin kinase-like [K00909; EC 2.7.11.14]
* grk7b (110174329): rhodopsin kinase 1-like [K00909; EC 2.7.11.14]
* grk3 (110166677): beta-adrenergic receptor kinase 2 [K00910; EC 2.7.11.15]
* pld1a (110157390): LOW QUALITY PROTEIN: phospholipase D1-like [K01115; EC 3.1.4.4]
* pld1b (110158321): phospholipase D1-like [K01115; EC 3.1.4.4]
* pld2 (110158420): phospholipase D2-like [K01115; EC 3.1.4.4]
* dnm3a (110154845): dynamin-3 [K01528; EC 3.6.5.5]
* dnm1a (110160459): dynamin-1 [K01528; EC 3.6.5.5]
* 110169246: dynamin-1 [K01528; EC 3.6.5.5]
* dnm3b (110173550): dynamin-3-like [K01528; EC 3.6.5.5]
* hrasb (110169298): GTPase HRas [K02833]
* traf6 (110162549): TNF receptor-associated factor 6 [K03175; EC 2.3.2.27]
* hspa1b (110164814): heat shock 70 kDa protein [K03283]
* 110167552: heat shock 70 kDa protein 1-like [K03283]
* 110167569: heat shock 70 kDa protein 1-like [K03283]
* 110167641: heat shock 70 kDa protein 1 isoform X1 [K03283]
* 110167858: heat shock 70 kDa protein 1-like [K03283]
* 110167859: heat shock 70 kDa protein 1-like [K03283]
* 110167860: heat shock 70 kDa protein 1-like [K03283]
* 110167861: heat shock 70 kDa protein 1-like [K03283]
* 110167862: heat shock 70 kDa protein 1-like [K03283]
* 110169090: heat shock cognate 71 kDa protein [K03283]
* 110169093: heat shock cognate 71 kDa protein [K03283]
* hsc70 (110171804): heat shock cognate 71 kDa protein-like [K03283]
* si:cabz01093077.1 (110171537): C-C chemokine receptor type 5-like isoform X1 [K04180]
* cxcr4 (110156151): C-X-C chemokine receptor type 4 [K04189]
* 110173492: C-X-C chemokine receptor type 4-like [K04189]
* 110161924: LOW QUALITY PROTEIN: partitioning defective 3 homolog [K04237]
* pard3aa (110165549): partitioning defective 3 homolog [K04237]
* egfra (110170351): epidermal growth factor receptor [K04361; EC 2.7.10.1]
* pdgfra (110154688): platelet-derived growth factor receptor alpha [K04363; EC 2.7.10.1]
* tgfbr2l (110162936): TGF-beta receptor type-2-like [K04388; EC 2.7.11.30]
* 110167264: TGF-beta receptor type-2-like isoform X1 [K04388; EC 2.7.11.30]
* tgfbr2b (110171603): TGF-beta receptor type-2-like [K04388; EC 2.7.11.30]
* 110162640: cell division control protein 42 homolog [K04393]
* 110162650: cell division control protein 42 homolog isoform X1 [K04393]
* 110162729: cell division control protein 42 homolog [K04393]
* cdc42l (110163112): cell division control protein 42 homolog [K04393]
* 110163189: cell division control protein 42 homolog [K04393]
* 110164792: cell division control protein 42 homolog isoform X1 [K04393]
* 110165818: cell division control protein 42 homolog [K04393]
* smad2 (110160235): mothers against decapentaplegic homolog 2-like [K04500]
* clta (110166145): clathrin light chain A [K04644]
* cltb (110162757): clathrin light chain B [K04645]
* cltcl1 (110156658): clathrin heavy chain 1-like [K04646]
* tgfbr1b (110165570): TGF-beta receptor type-1-like [K04674; EC 2.7.11.30]
* smurf1 (110162294): E3 ubiquitin-protein ligase SMURF1 isoform X1 [K04678; EC 2.3.2.26]
* smurf2 (110166182): E3 ubiquitin-protein ligase SMURF2 [K04678; EC 2.3.2.26]
* 110175789: E3 ubiquitin-protein ligase SMURF2-like [K04678; EC 2.3.2.26]
* zfyve16 (110166680): zinc finger FYVE domain-containing protein 16-like [K04679]
* zfyve9b (110167763): zinc finger FYVE domain-containing protein 9-like [K04679]
* zfyve9a (110174896): zinc finger FYVE domain-containing protein 9 [K04679]
* stam2 (110156631): signal transducing adaptor molecule [K04705]
* stam (110164088): signal transducing adaptor molecule [K04705]
* cbl (110154105): E3 ubiquitin-protein ligase CBL [K04707; EC 2.3.2.27]
* 110174966: E3 ubiquitin-protein ligase CBL-like [K04707; EC 2.3.2.27]
* 110153247: C-X-C chemokine receptor type 1-like [K05050]
* cxcr2 (110156164): C-X-C chemokine receptor type 1-like [K05050]
* 110162723: C-X-C chemokine receptor type 2-like isoform X1 [K05050]
* 110157753: interleukin-2 receptor subunit beta-like isoform X1 [K05069]
* il2rb (110162360): interleukin-2 receptor subunit beta-like [K05069]
* 110164068: cytokine receptor common subunit gamma-like [K05070]
* igf1ra (110169184): insulin-like growth factor 1 receptor [K05087; EC 2.7.10.1]
* igf1rb (110175503): insulin-like growth factor 1 receptor isoform X1 [K05087; EC 2.7.10.1]
* fgfr2 (110168143): fibroblast growth factor receptor 2 isoform X1 [K05093; EC 2.7.10.1]
* fgfr3 (110155643): fibroblast growth factor receptor 3 isoform X1 [K05094; EC 2.7.10.1]
* fgfr4 (110156464): fibroblast growth factor receptor 4-like [K05095; EC 2.7.10.1]
* itchb (110158088): E3 ubiquitin-protein ligase Itchy-like [K05632; EC 2.3.2.26]
* itcha (110173739): E3 ubiquitin-protein ligase Itchy homolog [K05632; EC 2.3.2.26]
* wwp1 (110158668): NEDD4-like E3 ubiquitin-protein ligase WWP1 [K05633; EC 2.3.2.26]
* src (110154038): proto-oncogene tyrosine-protein kinase Src [K05704; EC 2.7.10.2]
* 110155848: proto-oncogene tyrosine-protein kinase Src-like [K05704; EC 2.7.10.2]
* 110163502: uncharacterized protein LOC110163502 [K05704; EC 2.7.10.2]
* git1 (110159411): G protein-coupled receptor kinase interactor 1 [K05737]
* 110155711: actin related protein 2/3 complex, subunit 5 [K05754]
* arpc5b (110167952): actin related protein 2/3 complex, subunit 5 [K05754]
* 110171161: actin-related protein 2/3 complex subunit 4-like [K05755]
* arpc3 (110174189): actin related protein 2/3 complex, subunit 3 [K05756]
* 110158262: actin-related protein 2/3 complex subunit 1B-like [K05757]
* zgc:86896 (110161159): actin-related protein 2/3 complex subunit 1A-like isoform X1 [K05757]
* arpc2 (110153185): actin related protein 2/3 complex, subunit 2 [K05758]
* prkci (110164081): protein kinase C iota type [K06069; EC 2.7.11.13]
* pard6gb (110167277): partitioning defective 6 homolog gamma-like [K06093]
* pard6a (110169661): partitioning defective 6 homolog alpha [K06093]
* cav1 (110155119): caveolin-1-like [K06278]
* tfr1b (110161276): transferrin receptor protein 1-like [K06503]
* tfr1a (110173509): transferrin receptor protein 1 [K06503]
* igf2r (110156231): cation-independent mannose-6-phosphate receptor [K06564]
* mdm2 (110161709): E3 ubiquitin-protein ligase Mdm2 [K06643; EC 2.3.2.27]
* 110156500: H-2 class I histocompatibility antigen, alpha chain-like [K06751]
* 110156519: H-2 class I histocompatibility antigen, Q10 alpha chain-like [K06751]
* 110162091: class I histocompatibility antigen, F10 alpha chain-like [K06751]
* 110163323: LOW QUALITY PROTEIN: class I histocompatibility antigen, F10 alpha chain-like [K06751]
* 110163865: class I histocompatibility antigen, F10 alpha chain-like [K06751]
* 110170315: major histocompatibility complex class I-related gene protein-like [K06751]
* 110172530: class I histocompatibility antigen, F10 alpha chain-like [K06751]
* 110173272: class I histocompatibility antigen, F10 alpha chain-like [K06751]
* 110173293: H-2 class I histocompatibility antigen, Q9 alpha chain-like [K06751]
* 110173294: class I histocompatibility antigen, F10 alpha chain-like [K06751]
* si:dkey-16l2.16 (110154436): Ras-related protein Rab-35 [K07876]
* rab35b (110163332): Ras-related protein Rab-35 [K07876]
* rab4a (110175307): Ras-related protein Rab-4A [K07879]
* rab5aa (110167156): ras-related protein Rab-5A [K07887]
* 110175549: ras-related protein Rab-5A-like [K07887]
* rab5b (110170657): ras-related protein Rab-5C-like [K07888]
* 110154185: ras-related protein Rab-5C-like [K07889]
* rab5c (110161503): ras-related protein Rab-5C [K07889]
* rab22a (110155838): Ras-related protein Rab-22 [K07891]
* rab31 (110174914): Ras-related protein Rab-22 [K07891]
* rab7a (110165695): ras-related protein rab7 [K07897; EC 3.6.5.2]
* si:dkey-13a21.4 (110170175): ras-related protein Rab-7a-like [K07897; EC 3.6.5.2]
* rab8a (110160110): ras-related protein Rab-8A isoform X1 [K07901]
* 110164087: ras-related protein Rab-8A-like [K07901]
* rab10 (110167326): Ras-related protein Rab-10 [K07903]
* rab11al (110153898): ras-related protein Rab-11A-like [K07904]
* 110162156: ras-related protein Rab-11A [K07904]
* 110174014: ras-related protein Rab-11B-like [K07905]
* arf3a (110164537): ADP-ribosylation factor 3 [K07938]
* arf3b (110168393): ADP-ribosylation factor 3 [K07938]
* 110161907: ADP-ribosylation factor 4 [K07939]
* arf6b (110155325): ADP-ribosylation factor 6 [K07941]
* arf6a (110168263): ADP-ribosylation factor 6 [K07941]
* grk6 (110156480): G protein-coupled receptor kinase 6 [K08291; EC 2.7.11.16]
* 110166672: G protein-coupled receptor kinase 5-like isoform X1 [K08291; EC 2.7.11.16]
* grk5l (110169810): G protein-coupled receptor kinase 5-like [K08291; EC 2.7.11.16]
* grk4 (110175665): G protein-coupled receptor kinase 4 [K08291; EC 2.7.11.16]
* dnajc6 (110167955): DnaJ homolog subfamily C member 6 [K09526]
* capza2 (110155110): F-actin-capping protein subunit alpha-2 [K10364]
* capzb (110168719): F-actin-capping protein subunit beta [K10365]
* kif5ab (110154572): kinesin heavy chain [K10396; EC 5.6.1.3]
* 110165164: kinesin heavy chain-like [K10396; EC 5.6.1.3]
* 110174497: kinesin-1 heavy chain [K10396; EC 5.6.1.3]
* 110174650: kinesin-1 heavy chain-like [K10396; EC 5.6.1.3]
* kif5aa (110174739): kinesin heavy chain-like [K10396; EC 5.6.1.3]
* nedd4a (110175206): E3 ubiquitin-protein ligase NEDD4 isoform X1 [K10591; EC 2.3.2.26]
* sh3gl3a (110156646): endophilin-A3-like isoform X1 [K11247]
* 110158711: endophilin-A2-like isoform X1 [K11247]
* sh3glb1a (110165381): endophilin-B1-like [K11248]
* 110162553: AP-2 complex subunit alpha [K11824]
* ap2a1 (110167731): AP-2 complex subunit alpha [K11824]
* ap2b1 (110153891): AP-2 complex subunit beta-1 [K11825]
* ap2m1 (110173450): AP-2 complex subunit mu-1 [K11826]
* ap2s1 (110154107): AP-2 complex subunit sigma-1 [K11827]
* usp8 (110172919): ubiquitin carboxyl-terminal hydrolase 8 [K11839; EC 3.4.19.12]
* 110172474: STAM-binding protein-like A [K11866; EC 3.4.19.12]
* rnf41 (110164644): E3 ubiquitin-protein ligase NRDP1 [K11981; EC 2.3.2.27]
* hgs (110166460): hepatocyte growth factor-regulated tyrosine kinase substrate isoform X1 [K12182]
* tsg101a (110169632): ESCRT-I complex subunit TSG101 [K12183]
* vps28 (110167398): ESCRT-I complex subunit VPS28 [K12184]
* vps37ba (110163222): ESCRT-I complex subunit VPS37 [K12185]
* vps37a (110166183): ESCRT-I complex subunit VPS37 [K12185]
* vps37c (110167630): ESCRT-I complex subunit VPS37 [K12185]
* mvb12a (110166243): multivesicular body subunit 12A [K12186]
* snf8 (110154192): ESCRT-II complex subunit VPS22 [K12188]
* vps25 (110154293): ESCRT-II complex subunit VPS25 [K12189]
* vps36 (110158503): ESCRT-II complex subunit VPS36 [K12190]
* chmp2a (110154260): charged multivesicular body protein 2A [K12191]
* chmp2ba (110156082): charged multivesicular body protein 2B [K12192]
* chmp3 (110155509): charged multivesicular body protein 3 [K12193]
* 110165877: charged multivesicular body protein 4A/B [K12194]
* chmp4ba (110174709): charged multivesicular body protein 4A/B [K12194]
* chmp6b (110154235): charged multivesicular body protein 6-like [K12195]
* 110154736: vacuolar protein-sorting-associated protein 4 [K12196]
* vps4b (110157420): vacuolar protein-sorting-associated protein 4 [K12196]
* vps4a (110169201): vacuolar protein-sorting-associated protein 4 [K12196]
* 110167692: charged multivesicular body protein 1a [K12197]
* chmp5b (110170025): charged multivesicular body protein 5-like [K12198]
* vta1 (110175438): vacuolar protein sorting-associated protein VTA1 [K12199]
* pdcd6ip (110167248): programmed cell death 6-interacting protein [K12200]
* ehd2b (110163555): EH domain-containing protein 2 [K12469]
* sh3kbp1 (110161275): SH3 domain-containing kinase-binding protein 1 [K12470]
* epn2 (110160540): epsin [K12471]
* epn1a (110163001): epsin [K12471]
* epn3b (110166130): epsin [K12471]
* epn3a (110166876): epsin [K12471]
* 110162821: epidermal growth factor receptor substrate 15-like 1 [K12472]
* 110164093: epidermal growth factor receptor substrate 15-like 1 isoform X1 [K12472]
* ldlra (110171504): low-density lipoprotein receptor [K12473]
* ldlrb (110172564): low-density lipoprotein receptor [K12473]
* ldlrap1b (110155472): low density lipoprotein receptor adapter protein 1 [K12474]
* ldlrap1a (110167418): low density lipoprotein receptor adapter protein 1-B-like [K12474]
* dab2 (110157397): disabled homolog 2 [K12475]
* ehd3 (110174651): EH domain-containing protein 3 [K12476]
* ehd4 (110153064): EH domain-containing protein 4 [K12477]
* eea1 (110165609): early endosome antigen 1 [K12478]
* vps45 (110170152): vacuolar protein sorting-associated protein 45 [K12479]
* rabep1 (110168230): Rab GTPase-binding effector protein 1 [K12480]
* rbsn (110157975): rabenosyn-5 [K12481]
* rufy1 (110163191): RUN and FYVE domain-containing protein 1/2 [K12482]
* rufy2 (110175212): RUN and FYVE domain-containing protein 1/2 [K12482]
* 110158881: EH domain-containing protein 1 [K12483]
* rab11fip5a (110157516): rab11 family-interacting protein 1-like [K12484]
* 110160645: rab11 family-interacting protein 1-like [K12484]
* rab11fip2 (110162243): rab11 family-interacting protein 2 [K12484]
* rab11fip1a (110169848): rab11 family-interacting protein 1-like [K12484]
* rab11fip3 (110159567): Rab11 family-interacting protein 3/4 [K12485]
* rab11fip4a (110162492): Rab11 family-interacting protein 3/4 [K12485]
* rab11fip4b (110172575): Rab11 family-interacting protein 3/4 [K12485]
* smap2 (110167450): stromal membrane-associated protein [K12486]
* smap1 (110175698): stromal membrane-associated protein [K12486]
* git2a (110156683): G protein-coupled receptor kinase interactor 2 [K12487]
* 110160503: G protein-coupled receptor kinase interactor 2 [K12487]
* asap2a (110155327): Arf-GAP with SH3 domain, ANK repeat and PH domain-containing protein [K12488]
* asap3 (110167916): Arf-GAP with SH3 domain, ANK repeat and PH domain-containing protein [K12488]
* asap1b (110170050): Arf-GAP with SH3 domain, ANK repeat and PH domain-containing protein [K12488]
* acap1 (110157678): Arf-GAP with coiled-coil, ANK repeat and PH domain-containing protein [K12489]
* acap3a (110157859): Arf-GAP with coiled-coil, ANK repeat and PH domain-containing protein [K12489]
* acap2 (110160128): Arf-GAP with coiled-coil, ANK repeat and PH domain-containing protein [K12489]
* 110165698: Arf-GAP with coiled-coil, ANK repeat and PH domain-containing protein [K12489]
* zgc:162872 (110173654): Arf-GAP with coiled-coil, ANK repeat and PH domain-containing protein [K12489]
* arap3 (110168021): Arf-GAP with Rho-GAP domain, ANK repeat and PH domain-containing protein 3 [K12490]
* agap3 (110159619): arf-GAP with GTPase, ANK repeat and PH domain-containing protein 3-like [K12491]
* arfgap1 (110171306): ADP-ribosylation factor GTPase-activating protein 1 [K12492]
* arfgap2 (110158184): ADP-ribosylation factor GTPase-activating protein 2/3 [K12493]
* arfgap3 (110161594): ADP-ribosylation factor GTPase-activating protein 2/3 [K12493]
* psd2 (110153929): PH and SEC7 domain-containing protein 2 [K12494]
* 110156955: PH and SEC7 domain-containing protein 1-like [K12494]
* 110160624: PH and SEC7 domain-containing protein 4-like [K12494]
* 110158105: IQ motif and SEC7 domain-containing protein [K12495]
* iqsec3a (110161452): IQ motif and SEC7 domain-containing protein [K12495]
* iqsec2b (110164697): IQ motif and SEC7 domain-containing protein [K12495]
* 110164990: IQ motif and SEC7 domain-containing protein [K12495]
* iqsec3b (110169230): IQ motif and SEC7 domain-containing protein [K12495]
* iqsec1b (110171169): IQ motif and SEC7 domain-containing protein [K12495]
* bin1b (110165990): amphiphysin [K12562]
* amph (110175049): amphiphysin [K12562]
* cav3 (110168681): caveolin 3 [K12959]
* 110168752: caveolin 3 [K12959]
* nedd4l (110160658): E3 ubiquitin-protein ligase NEDD4-like isoform X1 [K13305; EC 2.3.2.26]
* folr (110174406): folate receptor [K13649]
* pip5kl1 (110161545): phosphatidylinositol 4-phosphate 5-kinase-like protein 1 [K13712; EC 2.7.1.68]
* chmp7 (110163376): charged multivesicular body protein 7 [K15053]
* actr2 (110156804): actin-related protein 2 [K17260]
* zgc:101810 (110170710): actin-related protein 2 [K17260]
* 110171275: Arf-GAP with GTPase, ANK repeat and PH domain-containing protein 2 [K17848]
* agap2 (110175815): Arf-GAP with GTPase, ANK repeat and PH domain-containing protein 2 [K17848]
* 110158676: sorting nexin-1-like [K17917]
* snx2 (110170313): LOW QUALITY PROTEIN: sorting nexin-2 [K17917]
* 110170510: sorting nexin-1-like [K17917]
* snx12 (110155878): sorting nexin-12 isoform X1 [K17918]
* snx3 (110168687): sorting nexin-3 isoform X1 [K17918]
* 110164210: sorting nexin-4-like [K17919]
* snx4 (110165215): sorting nexin-4-like [K17919]
* snx5 (110156945): LOW QUALITY PROTEIN: sorting nexin-5 [K17920]
* snx6 (110159239): sorting nexin-6 [K17920]
* si:dkey-28n18.9 (110171333): uncharacterized protein LOC110171333 [K17920]
* arap1 (110174362): Arf-GAP with Rho-GAP domain, ANK repeat and PH domain-containing protein 1 [K18439]
* 110175579: Arf-GAP with Rho-GAP domain, ANK repeat and PH domain-containing protein 1 [K18439]
* arap2 (110157675): Arf-GAP with Rho-GAP domain, ANK repeat and PH domain-containing protein 2 [K18440]
* cyth3b (110166360): cytohesin-3-like [K18441]
* 110168319: cytohesin-1-like isoform X1 [K18441]
* arfgef1 (110160850): brefeldin A-inhibited guanine nucleotide-exchange protein [K18442]
* 110169139: brefeldin A-inhibited guanine nucleotide-exchange protein [K18442]
* gbf1 (110170966): Golgi-specific brefeldin A-resistance guanine nucleotide exchange factor 1 [K18443]
* 110172320: Golgi-specific brefeldin A-resistance guanine nucleotide exchange factor 1 [K18443]
* wash1 (110169189): WASH complex subunit 1 [K18461]
* washc2c (110164400): WASH complex subunit 2 [K18462]
* washc3 (110161604): WASH complex subunit 3 [K18463]
* washc5 (110171575): WASH complex subunit 5 [K18464]
* washc4 (110165939): WASH complex subunit 4 [K18465]
* vps26b (110163589): vacuolar protein sorting-associated protein 26A/B [K18466]
* 110169065: vacuolar protein sorting-associated protein 26A/B [K18466]
* vps26a (110175424): vacuolar protein sorting-associated protein 26A/B [K18466]
* vps29 (110153410): vacuolar protein sorting-associated protein 29 [K18467]
* vps35 (110162547): vacuolar protein sorting-associated protein 35 [K18468]
* actr3 (110165171): actin-related protein 3 [K18584]
* 110170824: actin-related protein 3 [K18584]
* prkcz (110175813): protein kinase C zeta type-like [K18952; EC 2.7.11.13]
* sparta (110158494): spartin [K19366]
* 110162891: spartin [K19366]
* spg21 (110162556): maspardin [K19367]
* zfyve27 (110166156): protrudin [K19368]
* ist1 (110172842): vacuolar protein sorting-associated protein IST1 [K19476]
* 110154985: endophilin-B2 [K21269]
* sh3glb2 (110161801): endophilin-B2 [K21269]
* sh3glb2a (110163373): endophilin-B2 [K21269]
* cblb (110169053): LOW QUALITY PROTEIN: E3 ubiquitin-protein ligase CBL-B [K22517; EC 2.3.2.27]
* cblc (110174425): E3 ubiquitin-protein ligase CBL-like [K22518; EC 2.3.2.27]
* 110166238: dynamin-2-like [K23484; EC 3.6.5.5]
* dnm2a (110167541): dynamin-2 isoform X1 [K23484; EC 3.6.5.5]
* smad3a (110174509): mothers against decapentaplegic homolog 3 [K23605]
* chmp4c (110170094): charged multivesicular body protein 4C [K24782]
